A KEGG organism pathway
Organism: Luteitalea pratensis (Prokaryotes > Bacteria > Acidobacteriota > Luteitalea)
Derived from the reference map by orthology, which does not show that the pathway is active here.

Interactions and regulation (reference wiring, genes placed by orthology):
- mdtE group (mdtE, bepF, macA_2, macA_4, macA_5, mdtA_1) binds czcA_2 group (czcA_2, bepG, bepE_2, mdtC_1, mdtB_1, mdtC_2, mdtC_3).
- The complex of mdtE group + czcA_2 group binds ttgC group (ttgC, tolC, ttgI_2, LuPra_00031 [tolC], LuPra_04268 [tolC]).
- lpxA activates KDO2-lipid A.

Genes:
- amiC (LuPra_01981): N-acetylmuramoyl-L-alanine amidase AmiC precursor [K01448; EC 3.5.1.28]
- amiA (LuPra_03719): N-acetylmuramoyl-L-alanine amidase AmiA precursor [K01448; EC 3.5.1.28]
- degP1_1 (LuPra_00771): putative periplasmic serine endoprotease DegP-like precursor [K04771; EC 3.4.21.107]
- degQ_1 (LuPra_01262): Periplasmic pH-dependent serine endoprotease DegQ precursor [K04771; EC 3.4.21.107]
- mucD_2 (LuPra_04796): putative periplasmic serine endoprotease DegP-like precursor [K04771; EC 3.4.21.107]
- mucD_3 (LuPra_05599): putative periplasmic serine endoprotease DegP-like precursor [K04771; EC 3.4.21.107]
- LuPra_05801: peptidase Do [K04771; EC 3.4.21.107]
- degP1_2 (LuPra_06187): putative periplasmic serine endoprotease DegP-like precursor [K04771; EC 3.4.21.107]
- cypB (LuPra_05630): Peptidyl-prolyl cis-trans isomerase [K03767; EC 5.2.1.8]
- mdtE (LuPra_01793): Multidrug resistance protein MdtE precursor [K03585]
- bepF (LuPra_02227): Efflux pump periplasmic linker BepF [K03585]
- macA_2 (LuPra_02542): Macrolide-specific efflux protein MacA precursor [K03585]
- macA_4 (LuPra_03263): Macrolide-specific efflux protein MacA precursor [K03585]
- macA_5 (LuPra_04269): Macrolide-specific efflux protein MacA precursor [K03585]
- mdtA_1 (LuPra_04599): Multidrug transporter MdtA [K03585]
- czcA_2 (LuPra_01538): Cation efflux system protein CzcA [K18138]
- bepG (LuPra_01792): Efflux pump membrane transporter BepG [K18138]
- bepE_2 (LuPra_02228): Efflux pump membrane transporter BepE [K18138]
- mdtC_1 (LuPra_02541): Multidrug transporter MdtC [K18138]
- mdtB_1 (LuPra_03264): Multidrug transporter MdtB [K18138]
- mdtC_2 (LuPra_04270): Multidrug transporter MdtC [K18138]
- mdtC_3 (LuPra_04598): Multidrug transporter MdtC [K18138]
- LuPra_00031: outer membrane channel protein [K12340]
- ttgC (LuPra_00667): Toluene efflux pump outer membrane protein TtgC precursor [K12340]
- tolC (LuPra_02543): Outer membrane protein TolC precursor [K12340]
- LuPra_04268: type I secretion outer membrane protein, TolC family [K12340]
- ttgI_2 (LuPra_04600): Toluene efflux pump outer membrane protein TtgI precursor [K12340]
- lpxA (LuPra_04447): Acyl-[acyl-carrier-protein]--UDP-N-acetylglucosamine O-acyltransferase [K00677; EC 2.3.1.129]
- mprF (LuPra_02053): Phosphatidylglycerol lysyltransferase [K14205; EC 2.3.2.3]

The pathway described above: Cationic antimicrobial peptide (CAMP) resistance - Luteitalea pratensis
KEGG pathway abac01503
Class: Human Diseases > Drug resistance: antimicrobial

Cationic antimicrobial peptides (CAMPs) play an important role in host defense against microbial infection and are key components of the innate immune response. These are found among all classes of life ranging from prokaryotes to humans. In addition to the natural peptides, thousands of synthetic variants have been produced. CAMPs weaken the integrity of the bacterial inner and outer membranes and subsequently kill bacterial cells. On the other hand, bacteria have developed a number of mechanisms against CAMPs. These resistance mechanisms include decreased affinity to CAMPs by substitution of anionic cell surface constituents with cationic molecules; biosynthesis and crosslinking of cell envelope components; external trapping mechanisms that bind or neutralize the CAMPs by direct secretion of proteins, or the release of CAMPs binding molecules from the host cell surface; membrane efflux pumps; and production of peptidases.
